Organism: Homo sapiens
Evidence: text mining, prediction, high-throughput screens or automatic expansion of pathway diagrams; not curated as such by hand

Text-mined or predicted regulation:
1. FOS (Protein c-Fos) regulates transcription of [this gene product] [PAZAR, DoRothEA confidence D; PMID 20139302]
2. Transcription factors without a cited paper, each regulates transcription of [this gene product]: CEBPA, E2F1, EGR1, ETS1, MITF, STAT1, TAL1 [PAZAR, DoRothEA confidence D]; CEBPZ, FOXJ2, SREBF1, TGIF2 [ReMap, DoRothEA confidence D]; EP300, NFYA, USF1 [ENCODE-proximal]

Target: GET3
Identifier: O43681
Protein name: ATPase GET3